Organism: Zea mays
Source: CornCyc table of 20230103 (computationally predicted pathway/genome database)

Steps:
1. IMP + H2O + NAD+ <=> XMP + NADH + H+ (EC 1.1.1.205)
   enzyme: inosine 5'-monophosphate dehydrogenase, encoded by Zm00001eb057300, Zm00001eb059650, Zm00001eb088850, Zm00001eb191350, Zm00001eb213620
2. XMP + H2O + L-glutamine + ATP => 2 H+ + L-glutamate + GMP + diphosphate + AMP (EC 6.3.5.2)
   enzyme: xanthosine-5'-phosphate:L-glutamine amido-ligase (AMP-forming), encoded by Zm00001eb434370
3. ATP + GMP <=> ADP + GDP (EC 2.7.4.8)
   enzyme: guanylate kinase, encoded by Zm00001eb015260, Zm00001eb410890
4. ATP + GDP => ADP + GTP (EC 2.7.4.6)
   no enzyme is linked to this step in the database

Genes (8): Zm00001eb057300, Zm00001eb059650, Zm00001eb088850, Zm00001eb191350, Zm00001eb213620, Zm00001eb434370, Zm00001eb015260, Zm00001eb410890

This is the pathway guanosine ribonucleotides de novo biosynthesis

Identifier: PWY-7221
Pathway class: Purine Riboucleotide De Novo Biosynthesis
Part of: superpathway of purine nucleotides de novo biosynthesis I; superpathway of guanosine nucleotides de novo biosynthesis I
Linked pathways: IMP -> Inosine-5'-phosphate Biosynthesis; GDP -> guanosine deoxyribonucleotides de novo biosynthesis I; GTP -> guanosine deoxyribonucleotides de novo biosynthesis II
Evidence in the reference record: experimental

Summary (from the reference record of this pathway):
The first purine nucleotide that is synthesized de novo is IMP. IMP is converted to XMP by the enzyme inosine 5'-monophosphate dehydrogenase, and the latter is converted to the first guanosine nucleotide, GMP, by the action of GMP synthetase, an enzyme that can use either glutamine or ammonia as substrate. GMP is phosphorylated to GDP and subsequently to GTP by the enzymes guanylate kinase and nucleoside diphosphate kinase, respectively. In bacterial systems genetic studies indicate that the majority of de novo purine biosynthetic genes are unlinked but may act as a single unit of regulation controlled by the `purR' repressor protein [PMID 2404765].
